UMP biosynthesis via salvage pathway in Sharpea porci

Class: Pyrimidine metabolism. Proteins placed by automatic annotation (unreviewed entries).

Sub-pathway: UMP from uracil
Step 1 of 1: uracil phosphoribosyltransferase (EC 2.4.2.9). Genes: upp (FYJ79_08985, A0A844FUG5)
  UMP + diphosphate = 5-phospho-alpha-D-ribose 1-diphosphate + uracil [RHEA:13017]

Sub-pathway: UMP from uridine
Step 1 of 1: uridine/cytidine kinase (EC 2.7.1.48). Genes: udk (FYJ79_00370, A0A844FQ96)
  uridine + ATP = UMP + ADP + H(+) [RHEA:16825]
  cytidine + ATP = CMP + ADP + H(+) [RHEA:24674]
